External stimuli response > salinity > SOS (Salt Overly Sensitive) signalling pathway > SOS3-SOS2 signalling > calcium-dependent regulatory protein (SCaBP8/CBL10)
Marchantia polymorpha, MapMan bin assignment (PLAZA 5.0)

Identifier: 26.6.1.1.3
Parent bin: External stimuli response > salinity > SOS (Salt Overly Sensitive) signalling pathway > SOS3-SOS2 signalling

Genes assigned to this bin (1):
- Mapoly0066s0053
